Organism: Croceicoccus ponticola. Proteins placed by automatic annotation (unreviewed entries).

Sub-pathway: UDP-N-acetyl-alpha-D-glucosamine from N-acetyl-alpha-D-glucosamine 1-phosphate
Step 1 of 1: UDP-N-acetylglucosamine diphosphorylase (EC 2.7.7.23); glucosamine-1-phosphate N-acetyltransferase (EC 2.3.1.157). Genes: glmU (EKN06_07985, A0A437GWW7)
  N-acetyl-alpha-D-glucosamine 1-phosphate + UTP + H(+) = UDP-N-acetyl-alpha-D-glucosamine + diphosphate [RHEA:13509]
  alpha-D-glucosamine 1-phosphate + acetyl-CoA = N-acetyl-alpha-D-glucosamine 1-phosphate + CoA + H(+) [RHEA:13725]

Pathway: UDP-N-acetyl-alpha-D-glucosamine biosynthesis (nucleotide-sugar biosynthesis) in Croceicoccus ponticola.
